Organism: Dioscorea dumetorum
Source: MapMan bin assignment (PLAZA 5.0)

Genes assigned to this bin (5):
DDU256G0621, DDU826G0003, DDU479G0307, DDU914G0004, DDU565G0021

MapMan bin: Lipid metabolism > lipid degradation > phospholipase activities > phospholipase A2 activities > phospholipase A2 (pPLA2-III)
Identifier: 5.7.2.2.4
Parent bin: Lipid metabolism > lipid degradation > phospholipase activities > phospholipase A2 activities
